Glutathione biosynthesis in Arenimonas metalli CF5-1

Class: Sulfur metabolism. Proteins placed by automatic annotation (unreviewed entries).

Sub-pathway: glutathione from L-cysteine and L-glutamate
Step 2 of 2: glutathione synthase (EC 6.3.2.3). Genes: gshB (N787_12615, A0A091B231)
  gamma-L-glutamyl-L-cysteine + glycine + ATP = glutathione + ADP + phosphate + H(+) [RHEA:13557]
